A KEGG organism pathway
Organism: Neptunomonas concharum (Prokaryotes > Bacteria > other Gammaproteobacteria > Neptunomonas)
Genes are placed on KEGG's reference pathway by orthology. The organism may not use every step.

## Reaction sequence 1
1) Chorismate <=> 4-Hydroxybenzoate. 4-Hydroxybenzoate + Pyruvate <=> Chorismate (R01302, EC 4.1.3.40). Catalysed by chorismate lyase: F0U83_16635.
2) 4-Hydroxybenzoate + all-trans-Polyprenyl diphosphate => 4-Hydroxy-3-polyprenylbenzoate. all-trans-Polyprenyl diphosphate + 4-Hydroxybenzoate <=> 4-Hydroxy-3-polyprenylbenzoate + Diphosphate (R05000, EC 2.5.1.39). Catalysed by 4-hydroxybenzoate polyprenyltransferase: F0U83_16640.
3) 4-Hydroxy-3-polyprenylbenzoate => 2-Polyprenylphenol. 2-Polyprenylphenol + CO2 <=> 4-Hydroxy-3-polyprenylbenzoate (R04985, EC 4.1.1.98). Catalysed by 4-hydroxy-3-polyprenylbenzoate decarboxylase: ubiD (F0U83_16075); flavin prenyltransferase: F0U83_13020.
4) 2-Polyprenylphenol => 2-Polyprenyl-6-hydroxyphenol. 2-Polyprenylphenol + NADPH + H+ + Oxygen <=> 2-Polyprenyl-6-hydroxyphenol + NADP+ + H2O (R08768, EC 1.14.13.240). Catalysed by 2-polyprenylphenol 6-hydroxylase: F0U83_15985.
5) 2-Polyprenyl-6-hydroxyphenol => 2-Polyprenyl-6-methoxyphenol. 2-Polyprenyl-6-hydroxyphenol + S-Adenosyl-L-methionine <=> 2-Polyprenyl-6-methoxyphenol + S-Adenosyl-L-homocysteine (R08769, EC 2.1.1.222). Catalysed by 2-polyprenyl-6-hydroxyphenyl methylase / 3-demethylubiquinone-9 3-methyltransferase: ubiG (F0U83_04160).
6) 2-Polyprenyl-6-methoxyphenol => 2-Methoxy-6-all-trans-polyprenyl-1,4-benzoquinol. 2-Polyprenyl-6-methoxyphenol + Oxygen <=> 2-Methoxy-6-all-trans-polyprenyl-1,4-benzoquinol + H2O (R12658, EC 1.14.13.-). Catalysed by 2-octaprenyl-6-methoxyphenol hydroxylase: ubiH (F0U83_15990).
7) 2-Methoxy-6-all-trans-polyprenyl-1,4-benzoquinol => 5-Methoxy-2-methyl-3-(all-trans-polyprenyl)benzene-1,4-diol. S-Adenosyl-L-methionine + 2-Methoxy-6-all-trans-polyprenyl-1,4-benzoquinol <=> S-Adenosyl-L-homocysteine + 5-Methoxy-2-methyl-3-(all-trans-polyprenyl)benzene-1,4-diol (R09737, EC 2.1.1.201). Catalysed by demethylmenaquinone methyltransferase / 2-methoxy-6-polyprenyl-1,4-benzoquinol methylase: ubiE (F0U83_01685).
8) 5-Methoxy-2-methyl-3-(all-trans-polyprenyl)benzene-1,4-diol => 3-Demethylubiquinol. 5-Methoxy-2-methyl-3-(all-trans-polyprenyl)benzene-1,4-diol + Reduced acceptor + Oxygen <=> 3-Demethylubiquinol + Acceptor + H2O (R12067, EC 1.14.99.60). Catalysed by 3-demethoxyubiquinol 3-hydroxylase: F0U83_08530.
9) 3-Demethylubiquinol => Ubiquinol. S-Adenosyl-L-methionine + 3-Demethylubiquinol <=> S-Adenosyl-L-homocysteine + Ubiquinol (R12657, EC 2.1.1.64). Catalysed by 2-polyprenyl-6-hydroxyphenyl methylase / 3-demethylubiquinone-9 3-methyltransferase: ubiG.

## Further reactions
1,4-Dihydroxy-2-naphthoate + all-trans-Polyprenyl diphosphate => Demethylmenaquinol. all-trans-Polyprenyl diphosphate + 1,4-Dihydroxy-2-naphthoate <=> Demethylmenaquinol + Diphosphate + CO2 (R10757, EC 2.5.1.74). Catalysed by 1,4-dihydroxy-2-naphthoate polyprenyltransferase: F0U83_12130.
Demethylmenaquinol => Menaquinol. Demethylmenaquinol + S-Adenosyl-L-methionine <=> Menaquinol + S-Adenosyl-L-homocysteine (R09736, EC 2.1.1.163). Catalysed by demethylmenaquinone methyltransferase / 2-methoxy-6-polyprenyl-1,4-benzoquinol methylase: ubiE.
Phylloquinone => Phylloquinol. Phylloquinone + NADH + H+ <=> Phylloquinol + NAD+ (R03816, EC 1.6.5.2). Catalysed by NAD(P)H dehydrogenase (quinone): F0U83_08645; NAD(P)H dehydrogenase (quinone): F0U83_05700, wrbA (F0U83_07660).
Links 2-Polyprenyl-3-methyl-6-methoxy-1,4-benzoquinone and 2-Polyprenyl-3-methyl-5-hydroxy-6-methoxy-1,4-benzoquinone. 2-Polyprenyl-3-methyl-6-methoxy-1,4-benzoquinone + Reduced acceptor + Oxygen <=> 2-Polyprenyl-3-methyl-5-hydroxy-6-methoxy-1,4-benzoquinone + Acceptor + H2O (R08775, EC 1.14.13.-). Catalysed by 3-demethoxyubiquinol 3-hydroxylase: F0U83_08530.
Menaquinone => Menaquinol. Menaquinone + H+ + NADH <=> Menaquinol + NAD+ (R02964, EC 1.6.5.2). Catalysed by NAD(P)H dehydrogenase (quinone): F0U83_08645; NAD(P)H dehydrogenase (quinone): F0U83_05700, wrbA.
3-(4-Hydroxyphenyl)pyruvate => Homogentisate. 3-(4-Hydroxyphenyl)pyruvate + Oxygen <=> Homogentisate + CO2 (R02521, EC 1.13.11.27). Catalysed by 4-hydroxyphenylpyruvate dioxygenase: hppD (F0U83_10645).
2-Polyprenyl-6-methoxyphenol + Oxygen <=> 2-Polyprenyl-6-methoxy-1,4-benzoquinone + H2O (R08773, EC 1.14.13.-). Catalysed by 2-octaprenyl-6-methoxyphenol hydroxylase: ubiH.
2-Polyprenyl-6-methoxy-1,4-benzoquinone + S-Adenosyl-L-methionine <=> 2-Polyprenyl-3-methyl-6-methoxy-1,4-benzoquinone + S-Adenosyl-L-homocysteine (R08774). Catalysed by demethylmenaquinone methyltransferase / 2-methoxy-6-polyprenyl-1,4-benzoquinol methylase: ubiE.

The pathway described above: Ubiquinone and other terpenoid-quinone biosynthesis - Neptunomonas concharum
KEGG pathway ncu00130
Class: Metabolism > Metabolism of cofactors and vitamins

Ubiquinone (UQ), also called coenzyme Q, and plastoquinone (PQ) are electron carriers in oxidative phosphorylation and photosynthesis, respectively. The quinoid nucleus of ubiquinone is derived from the shikimate pathway; 4-hydroxybenzoate is directly formed from chorismate in bacteria, while it can be formed from either chorismate or tyrosine in yeast. The following biosynthesis of terpenoid moiety involves reactions of prenylation, decarboxylation, and three hydroxylations alternating with three methylations. The order of these reactions are somewhat different between bacteria and yeast. Phylloquinone (vitamin K1), menaquinone (vitamin K2), and tocopherol (vitamin E) are fat-soluble vitamins. Phylloquinone is a compound present in all photosynthetic plants serving as a cofactor for photosystem I-mediated electron transport. Menaquinone is an obligatory component of the electron-transfer pathway in bacteria.

## Modules complete in this genome
Ubiquinone biosynthesis, prokaryotes, chorismate (+ polyprenyl-PP) => ubiquinol (M00117)
